FMN biosynthesis in Pollutimonas bauzanensis

Class: Cofactor biosynthesis. Proteins placed by automatic annotation (unreviewed entries).

Sub-pathway: FMN from riboflavin (ATP route)
Step 1 of 1: riboflavin kinase (EC 2.7.1.26); FAD synthase (EC 2.7.7.2). Genes: SAMN04488135_107185 (A0A1M5XXY3)
  riboflavin + ATP = FMN + ADP + H(+) [RHEA:14357]
  FMN + ATP + H(+) = FAD + diphosphate [RHEA:17237]
